Base excision repair - Sellimonas intestinalis
KEGG pathway sint03410
Organism: Sellimonas intestinalis (Prokaryotes > Bacteria > Clostridia > Sellimonas)
Derived from the reference map by orthology, which does not show that the pathway is active here.
Class: Genetic Information Processing > Replication and repair

Genes:
  K5I26_00985: endonuclease III [K10773; EC 3.2.2.-, 4.2.99.18]
  nth (K5I26_02075): endonuclease III [K10773; EC 3.2.2.-, 4.2.99.18]
  ung (K5I26_07335): uracil-DNA glycosylase [K03648; EC 3.2.2.27]
  mutY (K5I26_00125): A/G-specific adenine glycosylase [K03575; EC 3.2.2.31]
  K5I26_14135: hypothetical protein [K01247; EC 3.2.2.21]
  K5I26_14735: exodeoxyribonuclease III [K01142; EC 3.1.11.2]
  K5I26_10640: deoxyribonuclease IV [K01151; EC 3.1.21.2]
  polA (K5I26_12600): DNA polymerase I [K02335; EC 2.7.7.7]
  recJ (K5I26_09330): single-stranded-DNA-specific exonuclease RecJ [K07462; EC 3.1.-.-]
  ligA (K5I26_09050): NAD-dependent DNA ligase LigA [K01972; EC 6.5.1.2]
